One subsystem of EMBL GEMs Loktanella litorea DSM 29433, a genome-scale metabolic model of Loktanella litorea DSM 29433: 12 reactions and 16 genes.
The model file names no subsystems; reactions are grouped by the subsystem or pathway that their identifiers have in BiGG, VMH, KEGG or MetaCyc, so a group may be only a fragment of its pathway.

- L-Aspartate + ATP ⇌ 4-Phospho-L-aspartate + ADP in the cytosol. Aspartate kinase (EC 2.7.2.4), encoded by WP_090210302.1.
- L-Aspartate 4-semialdehyde + Nicotinamide adenine dinucleotide phosphate + Phosphate ⇌ 4-Phospho-L-aspartate + H+ + Nicotinamide adenine dinucleotide phosphate - reduced in the cytosol. Aspartate-semialdehyde dehydrogenase (EC 1.2.1.11), encoded by WP_090202542.1.
- L-Allo-threonine + Nicotinamide adenine dinucleotide phosphate ⇌ L-2-Amino-3-oxobutanoate + H+ + Nicotinamide adenine dinucleotide phosphate - reduced in the cytosol. L-allo-threonine dehydrogenase (EC 1.1.1.381), encoded by WP_090208942.1.
- L-Homoserine + Nicotinamide adenine dinucleotide phosphate ⇌ L-Aspartate 4-semialdehyde + H+ + Nicotinamide adenine dinucleotide phosphate - reduced in the cytosol. Homoserine dehydrogenase (NADPH) (EC 1.1.1.3), encoded by WP_090203860.1.
- L-Aspartate 4-semialdehyde + Pyruvate → 2,3-Dihydrodipicolinate + H+ + 2 H2O in the cytosol. Dihydrodipicolinate synthase, encoded by WP_090202726.1 or WP_090204950.1 or WP_090209373.1.
- 2,3-Dihydrodipicolinate + H+ + Nicotinamide adenine dinucleotide phosphate - reduced → Nicotinamide adenine dinucleotide phosphate + 2,3,4,5-Tetrahydrodipicolinate in the cytosol. Dihydrodipicolinate reductase (NADPH) (EC 1.3.1.26), encoded by WP_090209187.1.
- H2O + Succinyl-CoA + 2,3,4,5-Tetrahydrodipicolinate → Coenzyme A + N-Succinyl-2-L-amino-6-oxoheptanedioate in the cytosol. Tetrahydrodipicolinate succinylase (EC 2.3.1.117), encoded by WP_090209671.1.
- 2-Oxoglutarate + N-Succinyl-LL-2,6-diaminoheptanedioate ⇌ L-Glutamate + N-Succinyl-2-L-amino-6-oxoheptanedioate in the cytosol. Succinyldiaminopimelate transaminase (EC 2.6.1.17), encoded by WP_090206897.1 or WP_090209220.1.
- H2O + N-Succinyl-LL-2,6-diaminoheptanedioate → LL-2,6-Diaminoheptanedioate + Succinate in the cytosol. Succinyl-diaminopimelate desuccinylase (EC 3.5.1.18), encoded by WP_090208222.1 or WP_090209664.1.
- LL-2,6-Diaminoheptanedioate ⇌ Meso-2,6-Diaminoheptanedioate in the cytosol. Diaminopimelate epimerase (EC 5.1.1.7), encoded by WP_090208768.1.
- Meso-2,6-Diaminoheptanedioate + H+ → CO2 + L-Lysine in the cytosol. Diaminopimelate decarboxylase (EC 4.1.1.20), encoded by WP_090202689.1.
- H2O + O-Phospho-L-homoserine → Phosphate + L-Threonine in the cytosol. Threonine synthase (EC 4.2.3.1), encoded by WP_090210279.1.

Subsystem: Threonine and Lysine Metabolism